L-proline biosynthesis in Eimeria maxima

Class: Amino-acid biosynthesis. Proteins placed by automatic annotation (unreviewed entries).

Sub-pathway: L-glutamate 5-semialdehyde from L-ornithine
Step 1 of 1: ornithine aminotransferase (EC 2.6.1.13). Genes: EMWEY_00025400 (U6M326)
  a 2-oxocarboxylate + L-ornithine = L-glutamate 5-semialdehyde + an L-alpha-amino acid [RHEA:13877]
  L-ornithine + 2-oxoglutarate = L-glutamate 5-semialdehyde + L-glutamate [RHEA:25160]
